One subsystem of Path2Models BMID000000142229, a genome-scale metabolic model of Marinobacter sp. BSs20148: 6 reactions and 10 genes.
The model assigns no subsystems; reactions are grouped by the KEGG pathway of their KEGG reaction, so a group may be only a fragment of its pathway. Arrows are two-way because the pipeline did not curate directions.

1. Succinate-semialdehyde:NADP+ oxidoreductase, EC 1.2.1.16, 1.2.1.79
   2 H(+) + succinate(2-) + NADPH <-> 4-oxobutanoate + H2O + NADP(+)  (intracellular)
   Genes: MRBBS_0325 or MRBBS_0382 or MRBBS_0402 or MRBBS_0914 or MRBBS_2246 or MRBBS_3627

2. Succinate-semialdehyde:NAD+ oxidoreductase, EC 1.2.1.16, 1.2.1.24
   2 H(+) + NADH(2-) + succinate(2-) <-> 4-oxobutanoate + H2O + NAD(+)  (intracellular)
   Genes: MRBBS_0325 or MRBBS_0382 or MRBBS_0402 or MRBBS_0914 or MRBBS_2246 or MRBBS_3627

3. 3,4-dihydroxyphenylethyleneglycol:NAD+ oxidoreductase, EC 1.1.1.1
   3,4-dihydroxyphenylethyleneglycol + NAD(+) <-> H(+) + NADH(2-) + 3,4-dihydroxymandelaldehyde  (intracellular)
   Genes: MRBBS_0274

4. L-tyrosine:2-oxoglutarate aminotransferase, EC 2.6.1.1, 2.6.1.5, 2.6.1.57, 2.6.1.9
   2-oxoglutarate + L-tyrosine zwitterion <-> 3-(4-hydroxyphenyl)pyruvate + L-glutamate  (intracellular)
   Genes: MRBBS_1530 or MRBBS_1522 or MRBBS_2682

5. L-Tyrosine:oxygen oxidoreductase (deaminating), EC 1.4.3.2
   H(+) + H2O + dioxygen + L-tyrosine zwitterion <-> H(+) + NH4(+) + 3-(4-hydroxyphenyl)pyruvate + hydrogen peroxide  (intracellular)
   Genes: MRBBS_1522 or MRBBS_1530 or MRBBS_2682

6. L-tyrosine:pyruvate aminotransferase, EC 2.6.1.58
   pyruvate + L-tyrosine zwitterion <-> 3-(4-hydroxyphenyl)pyruvate + L-alanine zwitterion  (intracellular)
   Genes: MRBBS_1522 or MRBBS_1530 or MRBBS_2682

Subsystem: Tyrosine metabolism